Polynucleobacter asymbioticus UK-Long2-W17

Carbohydrate-active enzymes of this genome, by CAZy family (locus or protein name [GenBank protein]).
Taxonomy ID: 576611
Lineage: cellular organisms; Bacteria; Pseudomonadati; Pseudomonadota; Betaproteobacteria; Burkholderiales; Burkholderiaceae; Polynucleobacter
Glycoside Hydrolases (GH) in 8 proteins; GlycosylTransferases (GT) in 32 proteins; Carbohydrate Esterases (CE) in 2 proteins; Carbohydrate-Binding Modules (CBM) in 1 proteins

GH3 (1): DN92_07950 [QKM60961.1]
GH23 (3): DN92_10200 [QKM61368.1]; DN92_04725 [QKM61512.1]; DN92_03820 [QKM60240.1]
GH33 (1): DN92_02110 [QKM59929.1]
GH102 (1): DN92_00775 [QKM59690.1]
GH103 (1): DN92_08200 [QKM61007.1]
GT2 (10): DN92_03610 [QKM60202.1]; DN92_01665 [QKM59852.1]; DN92_02745 [QKM60042.1]; DN92_02740 [QKM60041.1]; DN92_02960 [QKM60079.1]; DN92_07840 [QKM60942.1]; DN92_02975 [QKM60082.1]; DN92_01670 (fragment) [QKM59853.1]; DN92_01895 (PgaC) [QKM59889.1]; DN92_01270 [QKM59777.1]
GT4 (3): DN92_03655 [QKM60211.1]; DN92_04875 [QKM60427.1]; DN92_03595 [QKM60200.1]
GT9 (4): DN92_09345 (WaaF) [QKM61215.1]; DN92_07115 [QKM60819.1]; DN92_02750 [QKM60043.1]; DN92_01305 (WaaC) [QKM59783.1]
GT11 (1): DN92_01275 [QKM59778.1]
GT19 (1): DN92_07265 (LpxB) [QKM61561.1]
GT28 (1): DN92_00860 (MurG) [QKM59703.1]
GT30 (1): DN92_09235 [QKM61195.1]
GT41 (3): DN92_00625 [QKM59664.1]; DN92_07790 [QKM60932.1]; DN92_04690 [QKM60397.1]
GT51 (2): DN92_01110 (MtgA) [QKM59747.1]; DN92_00465 [QKM59638.1]
GT83 (1): DN92_07830 [QKM60940.1]
GT104 (1): DN92_07935 (EarP) [QKM60958.1]
GT119 (2): DN92_00855 (FtsW) [QKM59702.1]; DN92_10325 [QKM61391.1]
GTnc (2): DN92_01260 [QKM59775.1]; DN92_02305 (fragment) [QKM59962.1]
CE4+GH153 (1): DN92_01885 (PgaB) [QKM59887.1]
CE11 (1): DN92_00895 [QKM59709.1]
CBM50 (1): DN92_06420 [QKM61542.1]